DTTP biosynthesis in Lentilactobacillus sunkii DSM 19904

Class: Pyrimidine metabolism. Proteins placed by automatic annotation (unreviewed entries).

Member: thymidylate synthase (EC 2.1.1.45). Genes: thyA (FD17_GL000697, A0A0R1KVV8)
  dUMP + (6R)-5,10-methylene-5,6,7,8-tetrahydrofolate = 7,8-dihydrofolate + dTMP [RHEA:12104]
